Hepatitis C and hepatocellular carcinoma
Organism: Gallus gallus. WikiPathways WP3646.
This pathway was inferred from Homo sapiens pathway WP3646.gpml (WP3646_r142011) with a 86.0% conversion rate.
Classified as: disease pathway; hepatocellular carcinoma

Pathway model based on hub miRNAs and their putative targets from network analysis.
* From a set of differentially expressed genes in both chronic HCV (hepatitis C virus) and HCC (hepatocellular carcinoma) samples, a protein-protein network was constructed using STRING and GeneMANIA.
* After topological analysis and network visualization in Cytoscape, the top hub genes were identified.
* miRNAs related to hub genes were identified using miRTarBase server and combined with the PPI network to constructed a miRNA-Hubgene network.

Based on Figure 4 from Poortahmasebi et al, How Hepatitis C Virus Leads to Hepatocellular Carcinoma: A Network-Based Study. 

Proteins on this pathway have targeted assays available via the CPTAC Assay Portal.

How the pathway is wired (the order is not curated; it follows the arrows of the diagram):
1. gga-mir-34a -| (LEF1, HNF1A)
2. (LEF1, HNF1A) -> BIRC5
3. (LEF1, HNF1A) -> (CCND1, MYC, JUN)
4. BIRC5 -| CASP9
5. CASP9 -> [Apoptosis]
6. (CCND1, MYC, JUN) -> [Cell proliferation]
7. MIR744 -| FRZB
8. FRZB is linked to [WNT signaling]
9. [WNT signaling] -> (LEF1, HNF1A) (dashed line)
10. gga-mir-155 -| PODXL
11. PODXL -> MMP1
12. PODXL is linked to [MAPK signaling]
13. PODXL -> [Cell proliferation]
14. MMP1 -> [Angiogenesis]
15. [MAPK signaling] -> MAPK3 (dashed line)
16. MAPK3 -> MYC
17. MYC -> [Cell proliferation]
18. gga-mir-34a -| MYOF
19. MYOF -> VEGFA
20. VEGFA -> [Angiogenesis]
21. (gga-mir-34a, gga-mir-155) -| RRM2
22. RRM2 -> [Cell cycle progression]
23. gga-mir-34a -| BIRC3
24. BIRC3 -| (CASP3, CASP9, CASP7)
25. (CASP3, CASP9, CASP7) -> [Apoptosis]
26. gga-mir-155 -| IL6
27. gga-mir-155 -| IL8
28. gga-mir-155 -| COL4A2
29. IL6 -> IL6R
30. IL6R -> JAK1
31. JAK1 -> STAT3
32. JAK1 -> AKT1
33. STAT3 -> HIF1A
34. HIF1A -> VEGFA
35. AKT1 -> E2F2
36. AKT1 -| CDKN1A
37. AKT1 -> BRCA1
38. AKT1 -> PTPN11
39. E2F2 -> RRM2
40. CDKN1A -> [Apoptosis]
41. BRCA1 -> [DNA repair]
42. PTPN11 -> GRB2
43. GRB2 -> SOS1
44. SOS1 is linked to [MAPK signaling]
45. [MAPK signaling] -> BCL2L1 (dashed line)
46. [MAPK signaling] -> (CCND1, MYC) (dashed line)
47. BCL2L1 -| [Apoptosis]
48. (CCND1, MYC) -> [Cell proliferation]
49. IL8 -> CXCR1
50. CXCR1 is linked to [PI3K signaling]
51. [PI3K signaling] -> AKT1 (dashed line)
52. COL4A2 -> Cell migration
53. COL4A2 is linked to [NFKB1 signaling]
54. [NFKB1 signaling] -> NFKB1 (dashed line)
55. NFKB1 -> (CCND1, BIRC3, BCL2L1)
56. NFKB1 -> (PTGS2, NOS2)
57. (CCND1, BIRC3, BCL2L1) -| [Apoptosis]
58. (PTGS2, NOS2) -> [Angiogenesis]
59. (MIR24-1, MIR24-2) -| BRCA1
60. (gga-mir-92-1, MIR92A2) -| UCHL1
61. UCHL1 -> TP53
62. TP53 -> [Apoptosis]
63. gga-mir-34a -| CD44
64. CD44 -> CTTN
65. CD44 -> VAV2
66. CTTN is linked to [MAPK signaling]
67. [MAPK signaling] -> Cell growth and survival (dashed line)
68. VAV2 -> RAC1
69. VAV2 -> MAPK8
70. RAC1 is linked to [Cytoskeleton activation]
71. [Cytoskeleton activation] -> Cell growth and survival (dashed line)
72. MAPK8 -> JUN
73. JUN -> (VEGFA, CCND1, IL8, MMP1)
74. (VEGFA, CCND1, IL8, MMP1) -> ([Cell migration], [Angiogenesis], [Cell proliferation]) (dashed line)
75. (MIR24-1, MIR24-2, MIR744) -| TGFB1
76. TGFB1 -> TGFBR1
77. TGFBR1 is linked to [MAPK signaling]
78. TGFBR1 -> (SMAD3, SMAD4)
79. [MAPK signaling] -> MAPK14 (dashed line)
80. MAPK14 -> [Apoptosis]
81. (SMAD3, SMAD4) -> (FASLG, CDKN1A)
82. (SMAD3, SMAD4) -| MYC
83. (FASLG, CDKN1A) -> [Apoptosis]
84. gga-mir-155 -| JUN

Members (53): BIRC3, MAPK14, RRM2, VEGFA, FASLG, COL4A2, RAC1, BCL2L1, CXCR1, BIRC5, gga-mir-34a, VAV2, STAT3, PODXL, PTPN11, UCHL1, MAPK3, CCND1, FRZB, TP53, JAK1, IL8, MMP1, NFKB1, AKT1, MYOF, IL6R, LEF1, BRCA1, CD44, IL6, SOS1, CASP9, TGFB1, CTTN, SMAD3, PTGS2, E2F2, GRB2, HIF1A, MYC, CASP3, CDKN1A, HNF1A, JUN, CASP7, gga-mir-155, MIR24-2, gga-mir-92-1, NOS2, MAPK8, SMAD4, TGFBR1

Linked pathways: Angiogenesis; WNT signaling; PI3K signaling; Cell cycle progression; NFKB1 signaling; Cell proliferation; MAPK signaling; DNA repair; Cytoskeleton activation; Cell migration; Apoptosis
References:
- Poortahmasebi V et al. (2016) How Hepatitis C Virus Leads to Hepatocellular Carcinoma: A Network-Based Study. Hepat Mon. PMID 27148389